Photosynthesis > photophosphorylation > chlororespiration > NADH dehydrogenase-like (NDH) complex > subcomplex A > component NdhH
Zea mays, MapMan bin assignment (MapMan store resource 537)

Identifier: 1.1.8.1.2.1
Parent bin: Photosynthesis > photophosphorylation > chlororespiration > NADH dehydrogenase-like (NDH) complex > subcomplex A

Genes assigned to this bin (2):
- grmzm5g853723
- ndhH (NADH dehydrogenase subunit 7)
